Gluconeogenesis in Saccharococcus thermophilus

Class: Carbohydrate biosynthesis. Proteins placed by automatic annotation (unreviewed entries).

Member: glucose-6-phosphate isomerase (EC 5.3.1.9). Genes: pgi (BDD39_000627, A0A846MCB1), pgi (BDD39_002730, A0A846MKT7)
  alpha-D-glucose 6-phosphate = beta-D-fructose 6-phosphate [RHEA:11816]
Member: triose-phosphate isomerase (EC 5.3.1.1). Genes: tpiA (BDD39_000515, A0A846MIE6)
  D-glyceraldehyde 3-phosphate = dihydroxyacetone phosphate [RHEA:18585]
Member: phosphoenolpyruvate carboxykinase (ATP) (EC 4.1.1.49). Genes: pckA (BDD39_002333, A0A846MJM2)
  oxaloacetate + ATP = phosphoenolpyruvate + ADP + CO2 [RHEA:18617]
Member: L-serine ammonia-lyase (EC 4.3.1.17). Genes: BDD39_000716 (A0A846M9K2)
  L-serine = pyruvate + NH4(+) [RHEA:19169]
